Amino acid metabolism > biosynthesis > glutamate family > glutamate-derived amino acids
Physcomitrium patens, MapMan bin assignment (PLAZA 5.0)

Identifier: 4.1.1.1
Parent bin: Amino acid metabolism > biosynthesis > glutamate family
Child terms with annotated genes: Amino acid metabolism > biosynthesis > glutamate family > glutamate-derived amino acids > ornithine (9); Amino acid metabolism > biosynthesis > glutamate family > glutamate-derived amino acids > arginine (10); Amino acid metabolism > biosynthesis > glutamate family > glutamate-derived amino acids > gamma-aminobutyrate (GABA) (4); Amino acid metabolism > biosynthesis > glutamate family > glutamate-derived amino acids > proline (4)

Amino acid metabolism > biosynthesis > glutamate family > glutamate-derived amino acids > ornithine (9):
LOC112273997, LOC112276744, LOC112279201, LOC112281883, LOC112283457, LOC112285375, LOC112287008, LOC112287370, LOC112293496

Amino acid metabolism > biosynthesis > glutamate family > glutamate-derived amino acids > arginine (10):
- LOC112284962 (carbamoyl phosphate synthase arginine-specific large chain, chloroplastic)
- LOC112286250 (argininosuccinate synthase, chloroplastic)
- LOC112285193 (carbamoyl phosphate synthase small chain, chloroplastic)
- Pp3c9_2740
- Pp3s46_240
- LOC112295280 (argininosuccinate lyase, chloroplastic)
- LOC112275723 (carbamoyl phosphate synthase arginine-specific large chain, chloroplastic)
- LOC112286843 (ornithine transcarbamylase, chloroplastic)
- LOC112288975 (carbamoyl phosphate synthase small chain, chloroplastic)
- LOC112292645 (ornithine transcarbamylase, chloroplastic)

Amino acid metabolism > biosynthesis > glutamate family > glutamate-derived amino acids > gamma-aminobutyrate (GABA) (4):
LOC112275488, LOC112285294, LOC112294445, LOC112291391

Amino acid metabolism > biosynthesis > glutamate family > glutamate-derived amino acids > proline (4):
LOC112279186, LOC112287244, LOC112291221, Pp3s42_370
